Thiamine diphosphate biosynthesis in Polarella glacialis

Class: Cofactor biosynthesis. Proteins placed by automatic annotation (unreviewed entries).

Sub-pathway: 4-methyl-5-(2-phosphoethyl)-thiazole from 5-(2-hydroxyethyl)-4-methylthiazole
Step 1 of 1: hydroxyethylthiazole kinase (EC 2.7.1.50). Genes: PGLA1383_LOCUS34650 (A0A813FW20)
  5-(2-hydroxyethyl)-4-methylthiazole + ATP = 4-methyl-5-(2-phosphooxyethyl)-thiazole + ADP + H(+) [RHEA:24212]

Not placed at a step:
Member. Genes: PGLA1383_LOCUS47349 (A0A813H0J3)
  N(6)-(pyridoxal phosphate)-L-lysyl-[4-amino-5-hydroxymethyl-2-methylpyrimidine phosphate synthase] + L-histidyl-[4-amino-5-hydroxymethyl-2-methylpyrimidine phosphate synthase] + 2 Fe(3+) + 4 H2O = L-lysyl-[4-amino-5-hydroxymethyl-2-methylpyrimidine phosphate synthase] + (2S)-2-amino-5-hydroxy-4-oxopentanoyl-[4-amino-5-hydroxymethyl-2-methylpyrimidine phosphate synthase] + 4-amino-2-methyl-5-(phosphooxymethyl)pyrimidine + 3-oxopropanoate + 2 Fe(2+) + 2 H(+) [RHEA:65756]
